D-myo-inositol (1,3,4)-trisphosphate biosynthesis

Organism: Zea mays Tzi8
Source: MaizeGDB_E2P2_Tzi8 E2P2 pathway table (computationally predicted pathway/genome database)

Steps:
1. D-myo-inositol (1,4,5)-trisphosphate + ATP => H+ + D-myo-inositol (1,3,4,5)-tetrakisphosphate + ADP (EC 2.7.1.127; 2.7.1.127-RXN)
   no enzyme is linked to this step in the database
   follows step 2
2. D-myo-inositol (1,3,4,5)-tetrakisphosphate + H2O => D-myo-inositol (1,4,5)-trisphosphate + phosphate (EC 3.1.3.62; 3.1.3.62-RXN)
   enzyme: multiple inositol-polyphosphate phosphatase, encoded by Zm00042ab063910
3. D-myo-inositol (1,3,4,5)-tetrakisphosphate + H2O => D-myo-inositol (1,3,4)-trisphosphate + phosphate (EC 3.1.3.56; RXN-8730)
   enzyme: inositol-polyphosphate 5-phosphatase, encoded by Zm00042ab104660, Zm00042ab180890, Zm00042ab307290, Zm00042ab321260, Zm00042ab332660
   follows step 1

Genes (6): Zm00042ab063910, Zm00042ab104660, Zm00042ab180890, Zm00042ab307290, Zm00042ab321260, Zm00042ab332660

Identifier: PWY-6364
Pathway class: Cyclitol Biosynthesis
Linked pathways: D-myo-inositol (1,4,5)-trisphosphate -> D-myo-inositol (1,4,5)-trisphosphate biosynthesis
Evidence in the reference record: computational

Summary (from the reference record of this pathway):
D-myo-inositol (1,4,5)-trisphosphate is a secondary messenger molecule used in signal transduction and lipid signaling in eukaryotic cells. It mediates the biological response of a large number of hormones and neurotransmitters in target cells by regulating calcium release from intracellular stores. D-myo-inositol (1,4,5)-trisphosphate is synthesized by hydrolysis of phosphatidylinositol 4,5-bisphosphate (PIP2), a phospholipid that is located in the plasma membrane, by the action of phospholipase C, as described in D-myo-inositol (1,4,5)-trisphosphate biosynthesis. Once formed, the levels of D-myo-inositol (1,4,5)-trisphosphate are tightly regulated by two mechanisms. In the first mechanism the compound is dephosphorylated to D-myo-inositol (1,4)-bisphosphate [PMID 6285891, 6095097], initiating a pathway that recycles the inositol moiety to the plasma membrane as posphatidylinositols (see D-myo-inositol (1,4,5)-trisphosphate degradation). In the second mechanism, which is described here, D-myo-inositol (1,4,5)-trisphosphate is phosphorylated by inositol 1,4,5-trisphosphate 3-kinase to D-myo-inositol (1,3,4,5)-tetrakisphosphate. This compound has been suggested to have roles in controlling calcium homeostasis, transferring calcium between intracellular stores, and/or regulating calcium entry across the plasma membrane [PMID 1659392]. It may also play a role in regulating cross-talk between the calcium and other signaling pathways. A D-myo-inositol (1,3,4,5)-tetrakisphosphate-binding protein has been identified that can stimulate the GTPase activity of the ras and rap small GTP binding proteins [PMID 7637787, 9038348]. In fungi and in plants D-myo-inositol (1,3,4,5)-tetrakisphosphate is phosphorylated further to D-myo-inositol 1,3,4,5,6-pentakisphosphate and eventually 1D-myo-inositol 1,2,3,4,5,6-hexakisphosphate [PMID 2550825, 2548474], as described in 1D-myo-inositol hexakisphosphate biosynthesis I (from Ins(1,4,5)P3). However, in mammals D-myo-inositol (1,3,4,5)-tetrakisphosphate is cleaved to D-myo-inositol (1,3,4)-trisphosphate [PMID 3010126], and synthesis of 1D-myo-inositol 1,2,3,4,5,6-hexakisphosphate proceeds from there, as described in 1D-myo-inositol hexakisphosphate biosynthesis II (mammalian). D-myo-inositol (1,3,4)-trisphosphate also acts as a link between the degree and duration of receptor-dependent phospholipase C activation (expressed as levels of D-myo-inositol (1,4,5)-trisphosphate and thus D-myo-inositol (1,3,4)-trisphosphate) and the generation of other second messenger compounds such as D-myo-inositol (1,4,5,6)-tetrakisphosphate and D-myo-inositol (3,4,5,6)-tetrakisphosphate (see D-myo-inositol (1,4,5,6)-tetrakisphosphate biosynthesis and D-myo-inositol (3,4,5,6)-tetrakisphosphate biosynthesis).
